MapMan bin: RNA biosynthesis > DNA-dependent RNA polymerase (Pol) complexes > Pol I-V shared regulatory components
Species: Setaria viridis
Database: MapMan bin assignment (PLAZA 5.0)
Identifier: 15.1.6
Parent bin: RNA biosynthesis > DNA-dependent RNA polymerase (Pol) complexes
Child terms with annotated genes: RNA biosynthesis > DNA-dependent RNA polymerase (Pol) complexes > Pol I-V shared regulatory components > subunit 3 (1); RNA biosynthesis > DNA-dependent RNA polymerase (Pol) complexes > Pol I-V shared regulatory components > subunit 12 (4); RNA biosynthesis > DNA-dependent RNA polymerase (Pol) complexes > Pol I-V shared regulatory components > subunit 4 (5); RNA biosynthesis > DNA-dependent RNA polymerase (Pol) complexes > Pol I-V shared regulatory components > subunit 5 (5); RNA biosynthesis > DNA-dependent RNA polymerase (Pol) complexes > Pol I-V shared regulatory components > subunit 6 (2); RNA biosynthesis > DNA-dependent RNA polymerase (Pol) complexes > Pol I-V shared regulatory components > subunit 7 (3); RNA biosynthesis > DNA-dependent RNA polymerase (Pol) complexes > Pol I-V shared regulatory components > subunit 8 (2); RNA biosynthesis > DNA-dependent RNA polymerase (Pol) complexes > Pol I-V shared regulatory components > subunit 9 (5); RNA biosynthesis > DNA-dependent RNA polymerase (Pol) complexes > Pol I-V shared regulatory components > subunit 10 (2); RNA biosynthesis > DNA-dependent RNA polymerase (Pol) complexes > Pol I-V shared regulatory components > subunit 11 (4)

RNA biosynthesis > DNA-dependent RNA polymerase (Pol) complexes > Pol I-V shared regulatory components > subunit 3 (1):
LOC117844856

RNA biosynthesis > DNA-dependent RNA polymerase (Pol) complexes > Pol I-V shared regulatory components > subunit 12 (4):
- LOC140222044 (DNA-directed RNA polymerases II, IV and V subunit 12)
- LOC140223140 (DNA-directed RNA polymerases II, IV and V subunit 12-like)
- Sevir.6G014501
- Sevir.8G218900

RNA biosynthesis > DNA-dependent RNA polymerase (Pol) complexes > Pol I-V shared regulatory components > subunit 4 (5):
- LOC117838878 (DNA-directed RNA polymerase II subunit 4)
- LOC117840271 (DNA-directed RNA polymerase II subunit 4)
- LOC117841659 (DNA-directed RNA polymerase II subunit 4)
- LOC117838885 (DNA-directed RNA polymerase II subunit 4)
- LOC117838869 (DNA-directed RNA polymerase II subunit 4)

RNA biosynthesis > DNA-dependent RNA polymerase (Pol) complexes > Pol I-V shared regulatory components > subunit 5 (5):
- LOC117833565 (DNA-directed RNA polymerase V subunit 5A)
- LOC117854480 (DNA-directed RNA polymerases II and IV subunit 5A)
- LOC117857836 (DNA-directed RNA polymerases II and IV subunit 5A)
- LOC117863851 (DNA-directed RNA polymerase V subunit 5A)
- LOC117865511 (DNA-directed RNA polymerases II and IV subunit 5A)

RNA biosynthesis > DNA-dependent RNA polymerase (Pol) complexes > Pol I-V shared regulatory components > subunit 6 (2):
LOC117845877, LOC117838801

RNA biosynthesis > DNA-dependent RNA polymerase (Pol) complexes > Pol I-V shared regulatory components > subunit 7 (3):
- LOC117843849 (DNA-directed RNA polymerase V subunit 7)
- LOC117847979 (DNA-directed RNA polymerase II subunit RPB7)
- LOC117863567 (DNA-directed RNA polymerase V subunit 7)

RNA biosynthesis > DNA-dependent RNA polymerase (Pol) complexes > Pol I-V shared regulatory components > subunit 8 (2):
LOC117840434 LOC117854125

RNA biosynthesis > DNA-dependent RNA polymerase (Pol) complexes > Pol I-V shared regulatory components > subunit 9 (5):
- LOC117837990 (DNA-directed RNA polymerases II, IV and V subunit 9B)
- LOC117844779 (DNA-directed RNA polymerases II, IV and V subunit 9A)
- LOC117848593 (DNA-directed RNA polymerases II, IV and V subunit 9B)
- LOC117863203 (DNA-directed RNA polymerases II, IV and V subunit 9B)
- Sevir.8G240100

RNA biosynthesis > DNA-dependent RNA polymerase (Pol) complexes > Pol I-V shared regulatory components > subunit 10 (2):
- LOC117833409 (DNA-directed RNA polymerases I, II, and III subunit RPABC5)
- LOC140223295 (DNA-directed RNA polymerases II, IV and V subunit 10)

RNA biosynthesis > DNA-dependent RNA polymerase (Pol) complexes > Pol I-V shared regulatory components > subunit 11 (4):
- LOC117833334 (DNA-directed RNA polymerases I and III subunit RPAC2)
- LOC117843655 (DNA-directed RNA polymerases II, IV and V subunit 11)
- LOC117849708 (DNA-directed RNA polymerases II, IV and V subunit 11)
- LOC117864207 (DNA-directed RNA polymerases I and III subunit RPAC2)
